MapMan bin: Protein biosynthesis > ribosome biogenesis > large ribosomal subunit (LSU) > LSU processome > pre-60S ribosomal subunit nuclear assembly > assembly factor (NOP15)
Species: Coffea canephora
Database: MapMan bin assignment (PLAZA 5.0)
Identifier: 17.1.2.2.1.7
Parent bin: Protein biosynthesis > ribosome biogenesis > large ribosomal subunit (LSU) > LSU processome > pre-60S ribosomal subunit nuclear assembly

Genes assigned to this bin (1):
- Cc02_g10240
